Glycogen biosynthesis in Pseudonocardia cypriaca

Class: Glycan biosynthesis. Proteins placed by automatic annotation (unreviewed entries).

Member: glucose-1-phosphate adenylyltransferase (EC 2.7.7.27). Genes: glgC (FB388_5933, A0A543FY12)
  alpha-D-glucose 1-phosphate + ATP + H(+) = ADP-alpha-D-glucose + diphosphate [RHEA:12120]
Member: maltokinase (EC 2.7.1.175). Genes: FB388_0314 (A0A543GA64)
  D-maltose + ATP = alpha-maltose 1-phosphate + ADP + H(+) [RHEA:31915]
Other members. Genes: glgB (FB388_0312, A0A543GAH9)
